L-proline degradation into L-glutamate in Radiobacillus deserti

Class: Amino-acid degradation. Proteins placed by automatic annotation (unreviewed entries).

Sub-pathway: L-glutamate from L-proline
Step 1 of 2: proline dehydrogenase (EC 1.5.5.2). Genes: FN924_12930 (A0A516KHZ0)
  L-proline + a quinone = (S)-1-pyrroline-5-carboxylate + a quinol + H(+) [RHEA:23784]
Step 2 of 2: L-glutamate gamma-semialdehyde dehydrogenase (EC 1.2.1.88). Genes: pruA (FN924_04810, A0A516KDV9)
  L-glutamate 5-semialdehyde + NAD(+) + H2O = L-glutamate + NADH + 2 H(+) [RHEA:30235]
